A KEGG organism pathway
Organism: Thermoplasma volcanium (Prokaryotes > Archaea > Thermoplasmatota > Thermoplasma)
Projected from a reference pathway through KEGG orthologs, so not all of it need apply to this organism.

## Interactions and regulation (reference wiring, genes placed by orthology)
* Molybdate/Tungstate is linked to the complex of TVG0537100 [wtpC] + TVG0536211 [wtpB] + TVG0535415 [wtpA] (relation type not given).
* Maltose/Maltodextrin is linked to TVG0213590 [msmX]/TVG1199143 [msmX] (relation type not given).
* Galactose oligosaccharide/Cyclomaltodextrin/Maltodextrin is linked to TVG0213590 [msmX]/TVG1199143 [msmX] (relation type not given).
* Melibiose/Raffinose/Isomaltotriose is linked to TVG0213590 [msmX]/TVG1199143 [msmX] (relation type not given).
* Mannitol/D-Sorbitol is linked to TVG0213590 [msmX]/TVG1199143 [msmX] (relation type not given).
* Sucrose/Maltose/alpha,alpha-Trehalose is linked to TVG0213590 [msmX]/TVG1199143 [msmX] (relation type not given).
* Cellobiose is linked to TVG0213590 [msmX]/TVG1199143 [msmX] (relation type not given).
* alpha-1,5-L-Arabinobiose/alpha-1,5-L-Arabinotriose/alpha-1,5-L-Arabinotetraose is linked to TVG0213590 [msmX]/TVG1199143 [msmX] (relation type not given).
* Chitobiose is linked to TVG0213590 [msmX]/TVG1199143 [msmX] (relation type not given).
* D-Glucose/D-Mannose is linked to TVG0213590 [msmX]/TVG1199143 [msmX] (relation type not given).

## Genes
* TVG0535415: hypothetical protein [K15495]
* TVG0536211: ABC transport system permease protein PA [K15496]
* TVG0537100: ABC transport system ATP-binding protein PA [K15497; EC 7.3.2.5, 7.3.2.6]
* TVG0213590: ABC transport system ATP-binding protein P1P2A [K10112; EC 7.5.2.-]
* TVG1199143: ABC transport system ATP-binding protein SP1P2A [K10112; EC 7.5.2.-]

Name of this pathway: ABC transporters - Thermoplasma volcanium
KEGG pathway tvo02010
Class: Environmental Information Processing > Membrane transport

The ATP-binding cassette (ABC) transporters form one of the largest known protein families, and are widespread in bacteria, archaea, and eukaryotes. They couple ATP hydrolysis to active transport of a wide variety of substrates such as ions, sugars, lipids, sterols, peptides, proteins, and drugs. The structure of a prokaryotic ABC transporter usually consists of three components; typically two integral membrane proteins each having six transmembrane segments, two peripheral proteins that bind and hydrolyze ATP, and a periplasmic (or lipoprotein) substrate-binding protein. Many of the genes for the three components form operons as in fact observed in many bacterial and archaeal genomes. On the other hand, in a typical eukaryotic ABC transporter, the membrane spanning protein and the ATP-binding protein are fused, forming a multi-domain protein with the membrane-spanning domain (MSD) and the nucleotide-binding domain (NBD).
